COL6A3: predicted functional interactions
Reactome functional interaction network. Organism: Homo sapiens.

COL6A3 has a predicted functional interaction (classifier score) with COL15A1 (0.92), COL5A1 (0.96), COL8A1 (0.90), EMILIN1 (0.91), ISLR (0.89), POSTN (0.90), VCAN (0.90).